L-serine biosynthesis in Monoglobus pectinilyticus

Class: Amino-acid biosynthesis. Proteins placed by automatic annotation (unreviewed entries).

Sub-pathway: L-serine from 3-phospho-D-glycerate
Step 1 of 3: phosphoglycerate dehydrogenase (EC 1.1.1.95); 2-oxoglutarate reductase (EC 1.1.1.399). Genes: B9O19_02111 (A0A2K9P4R3)
  (2R)-3-phosphoglycerate + NAD(+) = 3-phosphooxypyruvate + NADH + H(+) [RHEA:12641]
  (R)-2-hydroxyglutarate + NAD(+) = 2-oxoglutarate + NADH + H(+) [RHEA:49612]
Step 2 of 3: phosphoserine transaminase (EC 2.6.1.52). Genes: serC (B9O19_02112, A0A2K9P4S7)
  O-phospho-L-serine + 2-oxoglutarate = 3-phosphooxypyruvate + L-glutamate [RHEA:14329]
  4-(phosphooxy)-L-threonine + 2-oxoglutarate = (R)-3-hydroxy-2-oxo-4-phosphooxybutanoate + L-glutamate [RHEA:16573]
